Lipoprotein biosynthesis (diacylglyceryl transfer) in Kangiella geojedonensis

Class: Protein modification. Proteins placed by automatic annotation (unreviewed entries).

Member: phosphatidylglycerol--prolipoprotein diacylglyceryl transferase (EC 2.5.1.145). Genes: lgt (TQ33_0141, A0A0F6RB03)
  L-cysteinyl-[prolipoprotein] + a 1,2-diacyl-sn-glycero-3-phospho-(1'-sn-glycerol) = an S-1,2-diacyl-sn-glyceryl-L-cysteinyl-[prolipoprotein] + sn-glycerol 1-phosphate + H(+) [RHEA:56712]
